Phytyl-PP biosynthesis

Organism: Chara braunii
Source: Plant Reactome R-CBA-1119602; GO: phytyl diphosphate biosynthetic process (GO:0033521)

Inferred computationally, by protein orthology, from the curated rice pathway; names of forms and residue numbers follow that pathway's proteins.

Parent pathway: Secondary metabolism

Steps in order:

Step 1: geranylgeranyl diphosphate+NADPH->dihydrogeranylgeranyl-PP+NADP+
geranylgeranyl diphosphate + NADPH → dihydrogeranylgeranyl-PP + NADP+
Location: plastid stroma
Enzyme or catalyst: CBR_g66757, oxidoreductase activity, acting on the CH-CH group of donors, NAD or NADP as acceptor (EC 1.3.1)
Where:
  geranylgeranyl diphosphate = 2-trans,6-trans,10-trans-geranylgeranyl diphosphate
Next: step 2

Step 2: dihydrogeranylgeranyl-PP+NADPH->tetrahydrogeranylgeranyl-PP+NADP+
NADPH + dihydrogeranylgeranyl-PP → tetrahydrogeranylgeranyl-PP + NADP+
Location: plastid stroma
Enzyme or catalyst: CBR_g66757, oxidoreductase activity, acting on the CH-CH group of donors, NAD or NADP as acceptor (EC 1.3.1)
Next: step 3

Step 3: tetrahydrogeranylgeranyl-PP+NADPH->phytyl-PP+NADP+
tetrahydrogeranylgeranyl-PP + NADPH → phytyl-PP + NADP+
Location: plastid stroma
Enzyme or catalyst: CBR_g66757, oxidoreductase activity, acting on the CH-CH group of donors, NAD or NADP as acceptor (EC 1.3.1)
Where:
  phytyl-PP = (E)-3,7,11,15-tetramethylhexadec-2-en-1-yl diphosphate

Members (1): CBR_g66757